One subsystem of EMBL GEMs Actinomyces marimammalium DSM 15383, a genome-scale metabolic model of Actinomyces marimammalium DSM 15383: 4 reactions and 1 gene.
The model file names no subsystems; reactions are grouped by the subsystem or pathway that their identifiers have in BiGG, VMH, KEGG or MetaCyc, so a group may be only a fragment of its pathway.

1. DCPDPS
   Farnesyl diphosphate + 7 Isopentenyl diphosphate → 7 Diphosphate + (E,E,E,E,E,E,E,Z,Z) Decaprenyl diphosphate  (cytosol)

2. UDPDPS2
   Isopentenyl diphosphate + (E,E,E,E,E,E,E,Z,Z) Decaprenyl diphosphate → Diphosphate + Undecaprenyl diphosphate  (cytosol)
   Genes: WP_075361554.1

3. Decaprenyl synthase, EC 2.5.1.91
   Farnesyl diphosphate + 7 Isopentenyl diphosphate → 7 Diphosphate + All trans Decaprenyl diphosphate  (cytosol)

4. Undecaprenyl-diphosphate synthase
   Isopentenyl diphosphate + All trans Decaprenyl diphosphate → Diphosphate + Undecaprenyl diphosphate  (cytosol)
   Genes: WP_075361554.1

Subsystem: Polyprenyl Metabolism